L-isoleucine biosynthesis in Nocardioides eburneiflavus

Class: Amino-acid biosynthesis. Proteins placed by automatic annotation (unreviewed entries).

Sub-pathway: 2-oxobutanoate from pyruvate
Step 1 of 3: (R)-citramalate synthase (EC 2.3.3.21). Genes: EXE59_22185 (A0A4Z1CN28)
  pyruvate + acetyl-CoA + H2O = (3R)-citramalate + CoA + H(+) [RHEA:19045]

Sub-pathway: L-isoleucine from 2-oxobutanoate
Step 1 of 4: acetolactate synthase (EC 2.2.1.6). Genes: EXE59_22305 (A0A4Z1CN37), ilvN (EXE59_22300, A0A4Z1CN46)
  2 pyruvate + H(+) = (2S)-2-acetolactate + CO2 [RHEA:25249]
Step 2 of 4: ketol-acid reductoisomerase (NADP(+)) (EC 1.1.1.86); ketol-acid reductoisomerase [NAD(P)(+)] (EC 1.1.1.383). Genes: ilvC (EXE59_22295, A0A4Z1CQ45)
  (2R)-2,3-dihydroxy-3-methylbutanoate + NADP(+) = (2S)-2-acetolactate + NADPH + H(+) [RHEA:22068]
  (2R,3R)-2,3-dihydroxy-3-methylpentanoate + NADP(+) = (S)-2-ethyl-2-hydroxy-3-oxobutanoate + NADPH + H(+) [RHEA:13493]
Step 3 of 4: dihydroxy-acid dehydratase (EC 4.2.1.9). Genes: ilvD (EXE59_22345, A0A4Z1CN61)
  (2R,3R)-2,3-dihydroxy-3-methylpentanoate = (S)-3-methyl-2-oxopentanoate + H2O [RHEA:27694]
  (2R)-2,3-dihydroxy-3-methylbutanoate = 3-methyl-2-oxobutanoate + H2O [RHEA:24809]
Step 4 of 4: branched-chain-amino-acid transaminase (EC 2.6.1.42). Genes: EXE59_22240 (A0A4Z1CN42)
  L-leucine + 2-oxoglutarate = 4-methyl-2-oxopentanoate + L-glutamate [RHEA:18321]
  L-isoleucine + 2-oxoglutarate = (S)-3-methyl-2-oxopentanoate + L-glutamate [RHEA:24801]
  L-valine + 2-oxoglutarate = 3-methyl-2-oxobutanoate + L-glutamate [RHEA:24813]
